Chorismate biosynthesis in Cellulomonas xylanilytica

Class: Metabolic intermediate biosynthesis. Proteins placed by automatic annotation (unreviewed entries).

Sub-pathway: chorismate from D-erythrose 4-phosphate and phosphoenolpyruvate
Step 1 of 7: 3-deoxy-7-phosphoheptulonate synthase (EC 2.5.1.54). Genes: CXY01_02380 (A0A510UYH7)
  D-erythrose 4-phosphate + phosphoenolpyruvate + H2O = 7-phospho-2-dehydro-3-deoxy-D-arabino-heptonate + phosphate [RHEA:14717]
Step 2 of 7: 3-dehydroquinate synthase (EC 4.2.3.4). Genes: aroB (CXY01_04980, A0A510UZ89)
  7-phospho-2-dehydro-3-deoxy-D-arabino-heptonate = 3-dehydroquinate + phosphate [RHEA:21968]
Step 3 of 7: 3-dehydroquinate dehydratase (EC 4.2.1.10). Genes: aroQ (CXY01_04990, A0A510UZG2)
  3-dehydroquinate = 3-dehydroshikimate + H2O [RHEA:21096]
Step 5 of 7: shikimate kinase (EC 2.7.1.71). Genes: aroK (CXY01_04970, A0A510UZB1)
  shikimate + ATP = 3-phosphoshikimate + ADP + H(+) [RHEA:13121]
Step 6 of 7: 3-phosphoshikimate 1-carboxyvinyltransferase (EC 2.5.1.19). Genes: aroA (CXY01_22710, A0A510V742), aroA1 (CXY01_33460, A0A510V7R8)
  3-phosphoshikimate + phosphoenolpyruvate = 5-O-(1-carboxyvinyl)-3-phosphoshikimate + phosphate [RHEA:21256]
Step 7 of 7: chorismate synthase (EC 4.2.3.5). Genes: aroC (CXY01_04950, A0A510V4C8)
  5-O-(1-carboxyvinyl)-3-phosphoshikimate = chorismate + phosphate [RHEA:21020]
